Protein translocation > nucleus > nucleocytoplasmic transport > nuclear pore complex (NPC) > linker subcomplex > scaffold nucleoporin (NUP93)
Eucalyptus grandis, MapMan bin assignment (PLAZA 5.0)

Identifier: 23.5.1.1.3.1
Parent bin: Protein translocation > nucleus > nucleocytoplasmic transport > nuclear pore complex (NPC) > linker subcomplex

Genes assigned to this bin (6):
Eucgr.K01765, Eucgr.K01999, Eucgr.K02007, Eucgr.K02008, LOC104427474, LOC108960015
